cycloartenol biosynthesis

Organism: Ostreococcus lucimarinus
Source: OlucimarinusCyc enzyme list, placed on PMN pathways by enzyme name (computationally predicted pathway/genome database)

Identifier: PWY-8028
Pathway class: Sterol Biosynthesis; Triterpenoid Biosynthesis
Linked pathways: cycloartenol -> ergosterol biosynthesis II; (3S)-2,3-epoxy-2,3-dihydrosqualene -> epoxysqualene biosynthesis
Evidence in the reference record: experimental
References: PMID 18154734

Summary (from the reference record of this pathway):
Oxidosqualene cyclases (OSCs) are among the most conserved sterol bosynthetic enzymes at the sequence level, and homologues have been detected in all species capable of sterol synthesis. There are two main types of sterols-producing OSCs based on the end product of the cyclization: EC 5.4.99.7, lanosterol synthase, which is found in animals, fungi, choanozoa, trypanosomatids, dinoflagellates, and some bacteria such as Methylococcus capsulatus; and EC 5.4.99.8, cycloartenol synthase, which is found in higher plants, red and green algae, amoebozoa, diatoms, euglenids, heterolobosea and some bacteria such as Stigmatella aurantiaca (see cycloartenol biosynthesis) [PMID 12519197, 24596261]. A rare third type is EC 5.4.99.47, parkeol synthase [PMID 21526825]. The reaction catalyzed by OSCs is remarkably complex [PMID 16754609]. The key steps in the cyclization include: 1. Positioning of squalene 2,3-epoxide in a prefolded configuration within the active site. 2. Protonation of the epoxide group by a catalytic acid. 3. Ring formation, during which cation intermediates are stabilized by cation–π interactions with aromatic residues of the active site, followed by migration of the cation out to C20. 4. Skeletal rearrangement via hydride- and methyl-shifts (largely spontaneous) as the proton migrates back to a region of high π-electron density around the B/C rings. 5. Deprotonation by basic residues to quench the final protosteryl cation; the position of the deprotonation determines the OSC product (lanosterol versus cycloartenol). It has been proposed that the ancestral sterol biosynthesis pathway produced cycloartenol as a final product, and that the evolution of the pathway beyond cycloartenol took place only as a result of the rising concentrations of oxygen in the atmosphere following the onset of photosynthesis [PMID 9383366].

Reaction steps:
1. (3S)-2,3-epoxy-2,3-dihydrosqualene => cycloartenol (EC 5.4.99.8; CYCLOARTENOL-SYNTHASE-RXN)
   enzyme: cycloartenol synthase, encoded by FGENESH1_PM.C_CHR_3000022

Genes (1): FGENESH1_PM.C_CHR_3000022
